Isoprenoid biosynthesis in Candidate division SR1 bacterium RAAC1 SR1 1

Genome GCA_000503875.1 (Other_Bacteria); 2 of 18 orthologous groups present.

- IspA, Geranylgeranyl pyrophosphate synthase (COG0142; EC 2.5.1.10): P148_SR1C00001G0058 (AHB40873.1, 345 aa)
  isopentenyl diphosphate + (2E)-geranyl diphosphate = (2E,6E)-farnesyl diphosphate + diphosphate
- IspH, 4-Hydroxy-3-methylbut-2-enyl diphosphate reductase IspH (COG0761; EC 1.17.7.4): P148_SR1C00001G0446 (AHB41241.1, 301 aa)
  (1) isopentenyl diphosphate + 2 oxidized [2Fe-2S]-[ferredoxin] + H2O = (2E)-4-hydroxy-3-methylbut-2-enyl diphosphate + 2 reduced [2Fe-2S]-[ferredoxin] + 2 H(+). (2) dimethylallyl diphosphate + 2 oxidized [2Fe-2S]-[ferredoxin] + H2O = (2E)-4-hydroxy-3-methylbut-2-enyl diphosphate + 2 reduced [2Fe-2S]-[ferredoxin] + 2 H(+)
Not found in this genome: GlpA (COG0578), GpsA (COG0240), DAK1 (COG2376), GldA (COG0371), PksG (COG3425), HMG1 (COG1257), ERG12 (COG1577), ERG8 (COG3890), MVD1 (COG3407), Idi (COG1443), LldD (COG1304), Dxr (COG0743), IspD (COG1211), IspE (COG1947), IspF (COG0245), IspG (COG0821)
